Nitrate reduction (assimilation) in Methylomonas koyamae

Class: Nitrogen metabolism. Proteins placed by automatic annotation (unreviewed entries).

Other members. Genes: A1355_06560 (A0A177NJB9)
